MapMan bin: Phytohormone action > ethylene > biosynthesis > 1-aminocyclopropane-1-carboxylate (ACC) oxidase
Species: Pisum sativum
Database: MapMan bin assignment (PLAZA 5.0)
Identifier: 11.5.1.2
Parent bin: Phytohormone action > ethylene > biosynthesis

Genes assigned to this bin (5):
Psat1g050200, Psat1g177520, Psat2g025960, Psat5g084920, Psat5g101720
